Tartrate degradation in Phyllobacterium pellucidum

Class: Carbohydrate acid metabolism. Proteins placed by automatic annotation (unreviewed entries).

Sub-pathway: 2-hydroxy-3-oxosuccinate from L-tartrate
Step 1 of 1: tartrate decarboxylase (EC 4.1.1.73); tartrate dehydrogenase (EC 1.1.1.93); D-malate dehydrogenase (decarboxylating) (EC 1.1.1.83). Genes: HQ945_18815 (A0A849VXJ1)
  (2R,3R)-tartrate + H(+) = (R)-glycerate + CO2 [RHEA:13317]
  (2R,3R)-tartrate + NAD(+) = 2-hydroxy-3-oxosuccinate + NADH + H(+) [RHEA:15209]
  (R)-malate + NAD(+) = pyruvate + CO2 + NADH [RHEA:18365]
  (2R,3S)-tartrate + NAD(+) = 2-hydroxy-3-oxosuccinate + NADH + H(+) [RHEA:16457]
  tartrate + NAD(+) = 2-hydroxy-3-oxosuccinate + NADH + H(+) [RHEA:18853]
Step 1 of 1: D-malate dehydrogenase (decarboxylating) (EC 1.1.1.83); tartrate decarboxylase (EC 4.1.1.73); tartrate dehydrogenase (EC 1.1.1.93). Genes: HQ945_18810 (A0A849VTJ4)
  (R)-malate + NAD(+) = pyruvate + CO2 + NADH [RHEA:18365]
  (2R,3R)-tartrate + H(+) = (R)-glycerate + CO2 [RHEA:13317]
  (2R,3S)-tartrate + NAD(+) = 2-hydroxy-3-oxosuccinate + NADH + H(+) [RHEA:16457]
  (2R,3R)-tartrate + NAD(+) = 2-hydroxy-3-oxosuccinate + NADH + H(+) [RHEA:15209]
  tartrate + NAD(+) = 2-hydroxy-3-oxosuccinate + NADH + H(+) [RHEA:18853]
